D-glucarate degradation in Pseudonocardia hierapolitana

Class: Carbohydrate acid metabolism. Proteins placed by automatic annotation (unreviewed entries).

Sub-pathway: 2,5-dioxopentanoate from D-glucarate
Step 2 of 2: 5-dehydro-4-deoxyglucarate dehydratase (EC 4.2.1.41). Genes: FHX44_117254 (A0A561T2I1)
  5-dehydro-4-deoxy-D-glucarate + H(+) = 2,5-dioxopentanoate + CO2 + H2O [RHEA:24608]
